Organism: Homo sapiens
Evidence: text mining, prediction, high-throughput screens or automatic expansion of pathway diagrams; not curated as such by hand

Text-mined or predicted regulation:
- Transcription factors without a cited paper, each regulates transcription of [this gene product]: CEBPA, CTCF, ESR1, ETS1, FOS, FOXA1, GATA3, HNF4A, MITF, STAT1, TFAP2C [PAZAR, DoRothEA confidence D]

Target: DNAL1
Identifier: Q4LDG9
Protein name: Dynein axonemal light chain 1